Organism: Leptospirillum ferriphilum YSK. Proteins placed by automatic annotation (unreviewed entries).

Sub-pathway: XMP from IMP
Step 1 of 1: IMP dehydrogenase (EC 1.1.1.205). Genes: guaB (Y981_09625, A0A059XQP7)
  IMP + NAD(+) + H2O = XMP + NADH + H(+) [RHEA:11708]

Pathway: XMP biosynthesis via de novo pathway (purine metabolism) in Leptospirillum ferriphilum YSK.
